Fatty acid beta-oxidation in Trypanosoma cruzi strain CL Brener

Class: Lipid metabolism. Proteins placed by automatic annotation (unreviewed entries).

Other members. Genes: Tc00.1047053509701.10 (Q4CLW3), Tc00.1047053508981.39 (Q4CWB6), Tc00.1047053507547.40 (Q4D8W2), Tc00.1047053508441.70 (Q4DB76), Tc00.1047053511277.210 (Q4E5H2)
